MapMan bin: Nucleotide metabolism > purines > ribonucleotide (RN) anabolism > N-succinyl 5-aminoimidazole-4-carboxamide RN synthase
Species: Petunia axillaris
Database: MapMan bin assignment (PLAZA 5.0)
Identifier: 6.1.1.7
Parent bin: Nucleotide metabolism > purines > ribonucleotide (RN) anabolism

Genes assigned to this bin (1):
- Peaxi162Scf00592g00454
